Organism: Sporosarcina newyorkensis. Proteins placed by automatic annotation (unreviewed entries).

Sub-pathway: prephenate from chorismate
Step 1 of 1: chorismate mutase (EC 5.4.99.5). Genes: SAMN04244570_0513 (A0A1T4XDA7)
  chorismate = prephenate [RHEA:13897]

Pathway: prephenate biosynthesis (metabolic intermediate biosynthesis) in Sporosarcina newyorkensis.
